One subsystem of Photobacterium_phosphoreum_A12_bc58_testmultiplegenomes (TheMEMOLab/SalmonMicrobialGenomeAtlas_SMGA), a genome-scale metabolic model of Photobacterium phosphoreum: 14 reactions and 17 genes.
The model file names no subsystems; reactions are grouped by the subsystem or pathway that their identifiers have in BiGG, VMH, KEGG or MetaCyc, so a group may be only a fragment of its pathway.

1. GTP 8 9 hydrolase, EC 3.5.4.16
   H2O + GTP -> Formamidopyrimidine nucleoside triphosphate  (cytosol)
   Genes: Photobacterium_phosphoreum_A12_bc58__testmultiplegenomes.RAST.CDS.2216

2. formamidopyrimidine nucleoside triphosphate amidohydrolase, EC 3.5.4.16
   H2O + Formamidopyrimidine nucleoside triphosphate <-> H+ + Formate + 2,5-Diaminopyrimidine nucleoside triphosphate  (cytosol)
   Genes: Photobacterium_phosphoreum_A12_bc58__testmultiplegenomes.RAST.CDS.2216

3. 2 5 Diaminopyrimidine nucleoside triphosphate mutase, EC 3.5.4.16
   2,5-Diaminopyrimidine nucleoside triphosphate <-> 2,5-Diamino-6-(5-triphosphoryl-3,4-trihydroxy-2-oxopentyl)- amino-4-oxopyrimidine  (cytosol)
   Genes: Photobacterium_phosphoreum_A12_bc58__testmultiplegenomes.RAST.CDS.2216

4. 2 Amino 4 hydroxy 6 erythro 1 2 3 trihydroxypropyl dihydropteridine triphosphate hydrolase, EC 3.5.4.16
   2,5-Diamino-6-(5-triphosphoryl-3,4-trihydroxy-2-oxopentyl)- amino-4-oxopyrimidine -> H2O + 2-Amino-4-hydroxy-6-(erythro-1,2,3-trihydroxypropyl)dihydropteridine triphosphate  (cytosol)
   Genes: (Photobacterium_phosphoreum_A12_bc58__testmultiplegenomes.RAST.CDS.1661 or Photobacterium_phosphoreum_A12_bc58__testmultiplegenomes.RAST.CDS.1662) or Photobacterium_phosphoreum_A12_bc58__testmultiplegenomes.RAST.CDS.2216

5. 2 Amino 4 hydroxy 6 erythro 1 2 3 trihydroxypropyl dihydropteridine triphosphate phosphohydrolase alkaline optimum, EC 3.1.3.1
   3 H2O + 2-Amino-4-hydroxy-6-(erythro-1,2,3-trihydroxypropyl)dihydropteridine triphosphate -> 3 H+ + 3 Phosphate + Dihydroneopterin  (cytosol)
   Genes: Photobacterium_phosphoreum_A12_bc58__testmultiplegenomes.RAST.CDS.2003

6. 2 amino 4 hydroxy 6 D erythro 1 2 3 trihydroxypropyl 7 8 dihydropteridine glycolaldehyde lyase, EC 4.1.2.25
   Dihydroneopterin <-> 6-hydroxymethyl dihydropterin + Glycolaldehyde  (cytosol)
   Genes: Photobacterium_phosphoreum_A12_bc58__testmultiplegenomes.RAST.CDS.1010

7. 2 amino 4 hydroxy 6 hydroxymethyl 7 8 dihydropteridine 4 aminobenzoate 2 amino 4 hydroxydihydropteridine 6 methenyltransferase, EC 2.5.1.15
   4-Aminobenzoate + 6-hydroxymethyl dihydropterin <-> H2O + Dihydropteroate  (cytosol)
   Genes: Photobacterium_phosphoreum_A12_bc58__testmultiplegenomes.RAST.CDS.1189 or (Photobacterium_phosphoreum_A12_bc58__testmultiplegenomes.RAST.CDS.146 or Photobacterium_phosphoreum_A12_bc58__testmultiplegenomes.RAST.CDS.1011 or Photobacterium_phosphoreum_A12_bc58__testmultiplegenomes.RAST.CDS.2433)

8. 7 8 dihydropteroate L glutamate ligase ADP forming, EC 6.3.2.12, 6.3.2.17
   ATP + L-Glutamate + Dihydropteroate -> H+ + ADP + Phosphate + 7,8-Dihydrofolate  (cytosol)
   Genes: Photobacterium_phosphoreum_A12_bc58__testmultiplegenomes.RAST.CDS.3092 and Photobacterium_phosphoreum_A12_bc58__testmultiplegenomes.RAST.CDS.3092

9. ATP 2 amino 4 hydroxy 6 hydroxymethyl 7 8 dihydropteridine 6 pyrophosphotransferase, EC 2.7.6.3
   ATP + 6-hydroxymethyl dihydropterin -> H+ + AMP + 6-hydroxymethyl-dihydropterin pyrophosphate  (cytosol)
   Genes: Photobacterium_phosphoreum_A12_bc58__testmultiplegenomes.RAST.CDS.146 or Photobacterium_phosphoreum_A12_bc58__testmultiplegenomes.RAST.CDS.1011 or Photobacterium_phosphoreum_A12_bc58__testmultiplegenomes.RAST.CDS.2433

10. 2 amino 4 hydroxy 6 hydroxymethyl 7 8 dihydropteridine diphosphate 4 aminobenzoate 2 amino 4 hydroxydihydropteridine 6 methenyltransferase, EC 2.5.1.15
   4-Aminobenzoate + 6-hydroxymethyl-dihydropterin pyrophosphate -> H+ + Diphosphate + Dihydropteroate  (cytosol)
   Genes: Photobacterium_phosphoreum_A12_bc58__testmultiplegenomes.RAST.CDS.1189 or (Photobacterium_phosphoreum_A12_bc58__testmultiplegenomes.RAST.CDS.2433 or Photobacterium_phosphoreum_A12_bc58__testmultiplegenomes.RAST.CDS.1011 or Photobacterium_phosphoreum_A12_bc58__testmultiplegenomes.RAST.CDS.146)

11. chorismate L glutamine aminotransferase, EC 2.6.1.85
   L-Glutamine + Chorismate <-> L-Glutamate + 4-amino-4-deoxychorismate  (cytosol)
   Genes: (Photobacterium_phosphoreum_A12_bc58__testmultiplegenomes.RAST.CDS.363 or Photobacterium_phosphoreum_A12_bc58__testmultiplegenomes.RAST.CDS.362) or (Photobacterium_phosphoreum_A12_bc58__testmultiplegenomes.RAST.CDS.1884 or Photobacterium_phosphoreum_A12_bc58__testmultiplegenomes.RAST.CDS.1885)

12. 4 amino 4 deoxychorismate pyruvate lyase, EC 4.1.3.38
   4-amino-4-deoxychorismate -> H+ + Pyruvate + 4-Aminobenzoate  (cytosol)
   Genes: Photobacterium_phosphoreum_A12_bc58__testmultiplegenomes.RAST.CDS.2878

13. 5 6 7 8 tetrahydrobiopterin NAD plus oxidoreductase, EC 1.5.1.34, 1.6.99.7
   H+ + Nicotinamide adenine dinucleotide - reduced + 6,7-Dihydrobiopterin <-> Nicotinamide adenine dinucleotide + Tetrahydrobiopterin  (cytosol)
   Genes: Photobacterium_phosphoreum_A12_bc58__testmultiplegenomes.RAST.CDS.3524 or Photobacterium_phosphoreum_A12_bc58__testmultiplegenomes.RAST.CDS.4637

14. 5 6 7 8 tetrahydrobiopterin NADP plus oxidoreductase, EC 1.5.1.34
   H+ + Nicotinamide adenine dinucleotide phosphate - reduced + 6,7-Dihydrobiopterin <-> Nicotinamide adenine dinucleotide phosphate + Tetrahydrobiopterin  (cytosol)
   Genes: Photobacterium_phosphoreum_A12_bc58__testmultiplegenomes.RAST.CDS.3524 or Photobacterium_phosphoreum_A12_bc58__testmultiplegenomes.RAST.CDS.4637

Genes: Photobacterium_phosphoreum_A12_bc58__testmultiplegenomes.RAST.CDS.2216, Photobacterium_phosphoreum_A12_bc58__testmultiplegenomes.RAST.CDS.363, Photobacterium_phosphoreum_A12_bc58__testmultiplegenomes.RAST.CDS.362, Photobacterium_phosphoreum_A12_bc58__testmultiplegenomes.RAST.CDS.1884, Photobacterium_phosphoreum_A12_bc58__testmultiplegenomes.RAST.CDS.1885, Photobacterium_phosphoreum_A12_bc58__testmultiplegenomes.RAST.CDS.3524, Photobacterium_phosphoreum_A12_bc58__testmultiplegenomes.RAST.CDS.4637, Photobacterium_phosphoreum_A12_bc58__testmultiplegenomes.RAST.CDS.3092, Photobacterium_phosphoreum_A12_bc58__testmultiplegenomes.RAST.CDS.1189, Photobacterium_phosphoreum_A12_bc58__testmultiplegenomes.RAST.CDS.146, Photobacterium_phosphoreum_A12_bc58__testmultiplegenomes.RAST.CDS.1011, Photobacterium_phosphoreum_A12_bc58__testmultiplegenomes.RAST.CDS.2433, Photobacterium_phosphoreum_A12_bc58__testmultiplegenomes.RAST.CDS.1010, Photobacterium_phosphoreum_A12_bc58__testmultiplegenomes.RAST.CDS.2003, Photobacterium_phosphoreum_A12_bc58__testmultiplegenomes.RAST.CDS.1661, Photobacterium_phosphoreum_A12_bc58__testmultiplegenomes.RAST.CDS.1662, Photobacterium_phosphoreum_A12_bc58__testmultiplegenomes.RAST.CDS.2878

Subsystem: Folate biosynthesis